Pathway: Exopolysaccharide biosynthesis - Halobacterium salinarum NRC-1
KEGG pathway hal00543
Organism: Halobacterium salinarum NRC-1 (Prokaryotes > Archaea > Methanobacteriota > Halobacterium)
Genes are placed on KEGG's reference pathway by orthology. The organism may not use every step.
Class: Metabolism > Glycan biosynthesis and metabolism

Extracellular polysaccharides or exopolysaccharides (EPS) are diverse macromolecules synthesized by microorganisms and secreted into the surrounding environment. Major parts of biofilms for bacterial communities are formed by exopolysaccharides, such as colonic acid, alginate, Psl polysaccharide, poly-N-acetyl-glucosamine and vibrio polysaccharide. Other examples of EPSs include amylovoran and stewartan in plant-pathogenic bacteria, as well as industrially used xanthan.

Genes
- sat (VNG_1481G): serine acetyltransferase [K00640; EC 2.3.1.30]
